MapMan bin: Coenzyme metabolism > prenylquinone biosynthesis > plastoquinone biosynthesis
Species: Setaria viridis
Database: MapMan bin assignment (PLAZA 5.0)
Identifier: 7.8.4
Parent bin: Coenzyme metabolism > prenylquinone biosynthesis
Child terms with annotated genes: Coenzyme metabolism > prenylquinone biosynthesis > plastoquinone biosynthesis > homogentisate solanesyltransferase (HST) (1); Coenzyme metabolism > prenylquinone biosynthesis > plastoquinone biosynthesis > MSBQ-methyltransferase (APG1) (1)

Coenzyme metabolism > prenylquinone biosynthesis > plastoquinone biosynthesis > homogentisate solanesyltransferase (HST) (1):
- LOC117844840 (probable homogentisate phytyltransferase 2, chloroplastic)

Coenzyme metabolism > prenylquinone biosynthesis > plastoquinone biosynthesis > MSBQ-methyltransferase (APG1) (1):
LOC117847771
